Organism: Fragaria vesca
Source: MapMan bin assignment (PLAZA 5.0)

Genes assigned to this bin (2):
- FvH4_3g06480
- FvH4_5g17571

MapMan bin: Protein biosynthesis > ribosome biogenesis > large ribosomal subunit (LSU) > LSU proteome > component RPL36a
Identifier: 17.1.2.1.38
Parent bin: Protein biosynthesis > ribosome biogenesis > large ribosomal subunit (LSU) > LSU proteome
